MapMan bin: Protein biosynthesis > translation initiation > mRNA loading > mRNA poly-A-tail binding factor (PABP)
Species: Lotus japonicus
Database: MapMan bin assignment (PLAZA 5.0)
Identifier: 17.4.2.5
Parent bin: Protein biosynthesis > translation initiation > mRNA loading

Genes assigned to this bin (6):
Lj5g0020239, Lj3g0004078, Lj1g0016716, Lj5g0015232, Lj4g0016078, Lj1g0013740
